Folate biosynthesis in Magnetospirillum magneticum AMB-1

Genome GCF_000009985.1 (Alphaproteobacteria); 6 of 9 orthologous groups present.

- FolE, GTP cyclohydrolase I (COG0302; EC 3.5.4.16): AMB_RS18650 (WP_050750822.1, 187 aa), AMB_RS21355 (WP_043745528.1, 219 aa)
  GTP + H2O = 7,8-dihydroneopterin 3'-triphosphate + formate + H(+)
- FolB, Dihydroneopterin aldolase (COG1539; EC 4.1.2.25): AMB_RS11615 (WP_011384694.1, 136 aa)
  7,8-dihydroneopterin = 6-hydroxymethyl-7,8-dihydropterin + glycolaldehyde
- FolK, 7,8-dihydro-6-hydroxymethylpterin-pyrophosphokinase (COG0801; EC 2.7.6.3): AMB_RS11625 (WP_011384696.1, 166 aa)
  6-hydroxymethyl-7,8-dihydropterin + ATP = (7,8-dihydropterin-6-yl)methyl diphosphate + AMP + H(+)
- FolP, Dihydropteroate synthase (COG0294; EC 2.5.1.15): AMB_RS24015 (WP_011383615.1, 375 aa), AMB_RS26520 (WP_011385569.1, 142 aa)
  (7,8-dihydropterin-6-yl)methyl diphosphate + 4-aminobenzoate = 7,8-dihydropteroate + diphosphate
- FolC, Folylpolyglutamate synthase/Dihydrofolate synthase (COG0285; EC 6.3.2.12;EC 6.3.2.17): AMB_RS20315 (WP_043745395.1, 434 aa)
  7,8-dihydropteroate + L-glutamate + ATP = 7,8-dihydrofolate + ADP + phosphate + H(+); (6S)-5,6,7,8-tetrahydrofolyl-(gamma-L-Glu)(n) + L-glutamate + ATP = (6S)-5,6,7,8-tetrahydrofolyl-(gamma-L-Glu)(n+1) + ADP + phosphate + H(+)
- FolA, Dihydrofolate reductase (COG0262; EC 1.5.1.3): AMB_RS01180 (WP_011382679.1, 173 aa), AMB_RS06740 (WP_043743651.1, 163 aa)
  (6S)-5,6,7,8-tetrahydrofolate + NADP(+) = 7,8-dihydrofolate + NADPH + H(+)
Not found in this genome: FolE2 (COG1469), NIF3 (COG0327), PhoA (COG1785)
